Arginine biosynthesis in Enterobacter cloacae sub cloacae ATCC 13047

Genome GCF_000025565.1 (Gammaproteobacteria); 11 of 12 orthologous groups present.

- ArgA, N-acetylglutamate synthase (COG1246; EC 2.3.1.1): ECL_RS01700 (WP_013095101.1, 144 aa), ECL_RS09235 (WP_013096497.1, 169 aa), ECL_RS20670 (WP_013098542.1, 443 aa)
- ArgB, N-acetylglutamate kinase (COG0548; EC 2.7.2.8): ECL_RS20670 (WP_013098542.1, 443 aa), ECL_RS25085 (WP_020686923.1, 258 aa)
- ArgC, N-acetyl-gamma-glutamylphosphate reductase (COG0002; EC 1.2.1.38): ECL_RS25090 (WP_013099300.1, 334 aa)
- ArgD, Acetylornithine aminotransferase (COG0160; EC 2.6.1.11): ECL_RS10945 (WP_029882801.1, 423 aa), ECL_RS16930 (WP_013097916.1, 458 aa), ECL_RS24025 (WP_013099137.1, 421 aa)
- ArgD, Acetylornithine aminotransferase (COG4992; EC 2.6.1.11;EC 2.6.1.17): ECL_RS12010 (WP_013097032.1, 406 aa), ECL_RS22240 (WP_013098827.1, 459 aa), ECL_RS23640 (WP_176682059.1, 406 aa)
- ArgE, Acetylornithine deacetylase (COG0624; EC 3.5.1.16): ECL_RS13000 (WP_013097219.1, 412 aa), ECL_RS15285 (WP_013097629.1, 370 aa), ECL_RS18745 (WP_013098221.1, 375 aa), ECL_RS25095 (WP_013099301.1, 383 aa)
- CarA, Carbamoylphosphate synthase small subunit (COG0505; EC 6.3.5.5): ECL_RS04050 (WP_023620045.1, 382 aa)
- CarB, Carbamoylphosphate synthase large subunit (COG0458; EC 6.3.5.5): ECL_RS04055 (WP_013095532.1, 1074 aa)
- ArgF, Ornithine carbamoyltransferase (COG0078; EC 2.1.3.3): ECL_RS03220 (WP_013095369.1, 334 aa), ECL_RS03265 (WP_013095378.1, 334 aa)
- ArgG, Argininosuccinate synthase (COG0137; EC 6.3.4.5): ECL_RS22710 (WP_013098918.1, 448 aa)
- ArgH, Argininosuccinate lyase (COG0165; EC 4.3.2.1): ECL_RS25080 (WP_013099298.1, 457 aa)
Not found in this genome: ArgJ (COG1364)
